Organism: Flavobacterium succinicans. Proteins placed by automatic annotation (unreviewed entries).

Sub-pathway: 7,8-diaminononanoate from 8-amino-7-oxononanoate (SAM route)
Step 1 of 1: adenosylmethionine--8-amino-7-oxononanoate transaminase (EC 2.6.1.62). Genes: bioA (FLB_23160, A0A199XQ34), bioA (SAMN05444143_104182, A0A1I4V8X9)
  (8S)-8-amino-7-oxononanoate + S-adenosyl-L-methionine = S-adenosyl-4-methylsulfanyl-2-oxobutanoate + (7R,8S)-7,8-diammoniononanoate [RHEA:16861]

Sub-pathway: biotin from 7,8-diaminononanoate
Step 1 of 2: dethiobiotin synthase (EC 6.3.3.3). Genes: bioD (SAMN05444143_104183, A0A1I4V931)
  (7R,8S)-7,8-diammoniononanoate + CO2 + ATP = (4R,5S)-dethiobiotin + ADP + phosphate + 3 H(+) [RHEA:15805]
Step 1 of 2: dethiobiotin synthase (EC 6.3.3.3). Genes: bioD1 (FLB_23150, A0A199XQJ8)
  (7R,8S)-7,8-diammoniononanoate + CO2 + ATP = (4R,5S)-dethiobiotin + ADP + phosphate + 3 H(+) [RHEA:15805]
  (7R,8S)-8-amino-7-(carboxyamino)nonanoate + ATP = (4R,5S)-dethiobiotin + ADP + phosphate + H(+) [RHEA:63684]
Step 2 of 2: biotin synthase (EC 2.8.1.6). Genes: bioB (FLB_14960, A0A199XR57), bioB (SAMN05444143_104174, A0A1I4V869)
  (4R,5S)-dethiobiotin + (sulfur carrier)-SH + 2 reduced [2Fe-2S]-[ferredoxin] + 2 S-adenosyl-L-methionine = (sulfur carrier)-H + biotin + 2 5'-deoxyadenosine + 2 L-methionine + 2 oxidized [2Fe-2S]-[ferredoxin] [RHEA:22060]

Pathway: biotin biosynthesis (cofactor biosynthesis) in Flavobacterium succinicans.
